# Ascorbate and aldarate metabolism - Erythrobacter neustonensis
KEGG pathway pns00053
Organism: Erythrobacter neustonensis (Prokaryotes > Bacteria > Alphaproteobacteria > Erythrobacter)
Derived from the reference map by orthology, which does not show that the pathway is active here.
Class: Metabolism > Carbohydrate metabolism

UDP-GlcA/GalA biosynthesis, UDP-Glc => UDP-GlcA => UDP-GalA (module M00999, complete in this genome)
(1) UDP-glucose => UDP-glucuronate. UDP-glucose + H2O + 2 NAD+ <=> UDP-glucuronate + 2 NADH + 2 H+ (R00286, EC 1.1.1.22). Catalysed by UDPglucose 6-dehydrogenase: A9D12_01790.
(2) UDP-glucuronate <=> UDP-D-galacturonate (R01385, EC 5.1.3.6). Catalysed by UDP-glucuronate 4-epimerase: A9D12_04255, A9D12_11210.

Modules complete in this genome
UDP-GlcA/GalA biosynthesis, UDP-Glc => UDP-GlcA => UDP-GalA (M00999)
